Organism: Acidisarcina polymorpha. Proteins placed by automatic annotation (unreviewed entries).

Member: 3-deoxy-8-phosphooctulonate synthase (EC 2.5.1.55). Genes: kdsA (ACPOL_6698, A0A2Z5GAG5)
  D-arabinose 5-phosphate + phosphoenolpyruvate + H2O = 3-deoxy-alpha-D-manno-2-octulosonate-8-phosphate + phosphate [RHEA:14053]

Pathway: lipopolysaccharide biosynthesis (bacterial outer membrane biogenesis) in Acidisarcina polymorpha.
